# Tryptophan metabolism - Bartonella machadoae
KEGG pathway bmac00380
Organism: Bartonella machadoae (Prokaryotes > Bacteria > Alphaproteobacteria > Bartonella)
Derived from the reference map by orthology, which does not show that the pathway is active here.
Class: Metabolism > Amino acid metabolism

Reactions:
- Indole-3-acetaldehyde => Indole-3-acetate. Indole-3-acetaldehyde + NAD+ + H2O <=> Indole-3-acetate + NADH + H+ (R02678, EC 1.2.1.3). Catalysed by aldehyde dehydrogenase (NAD+): LNM86_01865.
- 2-Oxoadipate => Glutaryl-CoA. 2-Oxoadipate + CoA + NAD+ <=> Glutaryl-CoA + CO2 + NADH + H+ (R01933, EC 1.2.1.-). Catalysed by dihydrolipoyl dehydrogenase: lpdA (LNM86_02130), lpdA (LNM86_11970); 2-oxoglutarate dehydrogenase E2 component (dihydrolipoamide succinyltransferase): odhB (LNM86_11975).
- 5-Hydroxyindoleacetaldehyde => 5-Hydroxyindoleacetate. 5-Hydroxyindoleacetaldehyde + NAD+ + H2O <=> 5-Hydroxyindoleacetate + H+ + NADH (R04903, EC 1.2.1.3). Catalysed by aldehyde dehydrogenase (NAD+): LNM86_01865.
